Butanoate metabolism in Bradyrhizobium elkanii USDA 76
Subsystem of AGORA2 Bradyrhizobium elkanii USDA 76, a genome-scale metabolic model of Bradyrhizobium elkanii USDA 76, version 2.01. It holds 15 reactions and 44 genes.

1. Acetyl-CoA:acetoacetyl-CoA transferase, reversible, EC 2.8.3.8
   Acetoacetyl-CoA + Acetate <-> Acetoacetate + Acetyl-CoA  (cytosol)
   Genes: g.32186.CDS.8755 and unknown gene

2. (R)-3-Hydroxybutanoate:NAD+ oxidoreductase, EC 1.1.1.30
   (R)-3-hydroxybutyrate + NAD+ <-> Acetoacetate + H+ + NADH  (cytosol)
   Genes: g.32186.CDS.3427 or g.32186.CDS.2632 or g.32186.CDS.4100

3. Acetyl-CoA:butyrate-CoA transferase, reversible, EC 2.8.3.8
   Acetate + Butanoyl-CoA <-> Acetyl-CoA + Butyrate  (cytosol)
   Genes: g.32186.CDS.8755 and unknown gene

4. acyl-CoA dehydrogenase (hexanoyl-CoA), EC 1.3.8.1
   H+ + trans-Hex-2-enoyl-CoA + NADH <-> Hexanoyl-CoA (n-C6:0CoA) + NAD+  (cytosol)
   Genes: g.32186.CDS.723 or g.32186.CDS.620 or g.32186.CDS.4123 or g.32186.CDS.85

5. R R butanediol dehydrogenase, EC 1.1.1.4
   R R 2 3 Butanediol + NAD+ <-> (R)-Acetoin + H+ + NADH  (cytosol)
   Genes: g.32186.CDS.3965

6. glutaryl-CoA dehydrogenase, EC 1.3.8.6
   FAD + glutaryl-CoA(5-) + H+ -> crotonoyl-CoA(4-) + CO2 + FADH2  (cytosol)
   Genes: g.32186.CDS.3139

7. acyl-CoA dehydrogenase (butanoyl-CoA), EC 1.3.8.1
   crotonoyl-CoA(4-) + H+ + NADH <-> Butanoyl-CoA + NAD+  (cytosol)
   Genes: (g.32186.CDS.4123 or g.32186.CDS.85 or g.32186.CDS.723 or g.32186.CDS.620) or (g.32186.CDS.3031 or g.32186.CDS.3628 or g.32186.CDS.6860 or g.32186.CDS.5759 or g.32186.CDS.4625 or g.32186.CDS.7045 or g.32186.CDS.8606 or g.32186.CDS.4368 or g.32186.CDS.1082 or g.32186.CDS.8396 or g.32186.CDS.372 or g.32186.CDS.4415 or g.32186.CDS.2436 or g.32186.CDS.1199 or g.32186.CDS.8264 or g.32186.CDS.2564 or g.32186.CDS.8056 or g.32186.CDS.8908 or g.32186.CDS.3959)

8. acyl-CoA dehydrogenase (butanoyl-CoA)
   Butanoyl-CoA + FAD -> crotonoyl-CoA(4-) + FADH2  (cytosol)
   Genes: g.32186.CDS.8331 or g.32186.CDS.5151

9. Hydroxymethylglutaryl-CoA lyase, EC 4.1.3.4
   Hydroxymethylglutaryl-CoA -> Acetoacetate + Acetyl-CoA  (cytosol)
   Genes: g.32186.CDS.8603 or g.32186.CDS.1620 or g.32186.CDS.1152 or g.32186.CDS.5378 or g.32186.CDS.7070

10. malate decarboxylating oxidoreductase (decarboxylating), EC 1.1.1.83
   D-Malate + NAD+ -> CO2 + NADH + Pyruvate  (cytosol)
   Genes: (g.32186.CDS.4363 or g.32186.CDS.2501) and (g.32186.CDS.2501 or g.32186.CDS.4363)

11. acetoacetyl-CoA reductase reversible
   Acetoacetyl-CoA + H+ + NADPH -> (S)-3-hydroxybutanoyl-CoA(4-) + NADP+  (cytosol)
   Genes: (g.32186.CDS.904 or g.32186.CDS.5746) or (g.32186.CDS.5746 or g.32186.CDS.904)

12. (S)-3-Hydroxybutanoyl-coa[c] 3-epimerase, EC 5.1.2.3
   (S)-3-hydroxybutanoyl-CoA(4-) <-> (R)-3-hydroxybutanoyl-CoA(4-)  (cytosol)
   Genes: (g.32186.CDS.468 or g.32186.CDS.7960 or g.32186.CDS.189) or (g.32186.CDS.468 or g.32186.CDS.189 or g.32186.CDS.7960)

13. (S,S)-Butane-2,3-diol:NAD+ oxidoreductase, EC 1.1.1.76
   (S,S)-2,3-Butanediol + NAD+ <-> (S)-Acetoin + H+ + NADH  (cytosol)
   Genes: g.32186.CDS.3965

14. succinate-semialdehyde dehydrogenase (NAD), reversible, EC 1.2.1.16, 1.2.1.24
   H2O + NAD+ + Succinic semialdehyde <-> 2 H+ + NADH + Succinate  (cytosol)
   Genes: g.32186.CDS.126

15. succinate-semialdehyde dehydrogenase (NADP), reversible, EC 1.2.1.16
   H2O + NADP+ + Succinic semialdehyde <-> 2 H+ + NADPH + Succinate  (cytosol)
   Genes: g.32186.CDS.126

Genes: g.32186.CDS.468, g.32186.CDS.7960, g.32186.CDS.189, g.32186.CDS.8755, g.32186.CDS.4123, g.32186.CDS.85, g.32186.CDS.723, g.32186.CDS.620, g.32186.CDS.3031, g.32186.CDS.3628, g.32186.CDS.6860, g.32186.CDS.5759, g.32186.CDS.4625, g.32186.CDS.7045, g.32186.CDS.8606, g.32186.CDS.4368, g.32186.CDS.1082, g.32186.CDS.8396, g.32186.CDS.372, g.32186.CDS.4415, g.32186.CDS.2436, g.32186.CDS.1199, g.32186.CDS.8264, g.32186.CDS.2564, g.32186.CDS.8056, g.32186.CDS.8908, g.32186.CDS.3959, g.32186.CDS.8331, g.32186.CDS.5151, g.32186.CDS.3427, g.32186.CDS.2632, g.32186.CDS.4100, g.32186.CDS.3965, g.32186.CDS.3139, g.32186.CDS.8603, g.32186.CDS.1620, g.32186.CDS.1152, g.32186.CDS.5378, g.32186.CDS.7070, g.32186.CDS.4363, g.32186.CDS.2501, g.32186.CDS.904, g.32186.CDS.5746, g.32186.CDS.126